N(7)-methylguanine-tRNA biosynthesis in Hypsibius exemplaris

Class: tRNA modification. Proteins placed by automatic annotation (unreviewed entries).

Member: tRNA (guanine(46)-N(7))-methyltransferase (EC 2.1.1.33). Genes: BV898_13768 (A0A1W0W9T2)
  guanosine(46) in tRNA + S-adenosyl-L-methionine = N(7)-methylguanosine(46) in tRNA + S-adenosyl-L-homocysteine [RHEA:42708]
Other members. Genes: BV898_10426 (A0A1W0WJL9)
